Fatty acids biosynthesis in candidate division Kazan bacterium GW2011 GWA1 50 15

Genome GCA_001029795.1 (Other_Bacteria); 2 of 15 orthologous groups present.

- AccC, Biotin carboxylase (COG0439; EC 6.3.4.14): VE98_C0001G0373 (AKM84830.1, 413 aa)
  N(6)-biotinyl-L-lysyl-[protein] + hydrogencarbonate + ATP = N(6)-carboxybiotinyl-L-lysyl-[protein] + ADP + phosphate + H(+)
- FabH, 3-oxoacyl-[acyl-carrier-protein] synthase III (COG0332; EC 2.3.1.41;EC 2.3.1.180): VE98_C0001G0181 (AKM84638.1, 340 aa)
  a fatty acyl-[ACP] + malonyl-[ACP] + H(+) = a 3-oxoacyl-[ACP] + holo-[ACP] + CO2; malonyl-[ACP] + acetyl-CoA + H(+) = 3-oxobutanoyl-[ACP] + CO2 + CoA
Not found in this genome: AccA (COG0825), AccB (COG0511), AccD (COG0777), FabD (COG0331), FabG (COG1028), FabA (COG0764), FabI (COG0623), FabB (COG0304), PaaJ (COG0183), FadB (COG1250), CaiD (COG1024), CaiA (COG1960), AcpP (COG0236)
